lupeol biosynthesis

Organism: Manihot esculenta
Source: CassavaCyc table of unknown date (computationally predicted pathway/genome database)

Identifier: PWY-112
Pathway class: Triterpenoid Biosynthesis
Evidence in the reference record: experimental
References: PMID 10930257, 9883589

Summary (from the reference record of this pathway):
General Information: Thousands of nonsteroidal triterpenes have been identified and, in spite of their elusive functions, the ubiquity of these compounds among higher plants implies that they are essential. Lupeol is a pentacyclic triterpene present in plants but not fungi and animals. Lupeol displays anti-inflammatory properties when administered to rats, yet, unlike other non-steroidal anti-inflammatory drugs, had no antinociceptive, anti-pyretic and ulcerogenic actions [PMID 11378285]. Lupeol was also reported to be involved in apoptosis [PMID 14719056]. Key Notes on the Enzymes: Lupeol is synthesized by oxidosqualene cyclases from oxidosqualene. These enzymes catalyze the cyclization, rearrangement and deprotonation of oxidosqualene to simultaneously form a variety of triterpene compounds in varying amounts. The first lupeol synthase identified from Arabidopsis thaliana was thus shown to catalyze the formation of -not only- lupeol but lupan-3β,20-diol, β-amyrin, germanicol, taraxasterol and Ψ-taraxasterol [PMID 10930257].

Steps:
1. (3S)-2,3-epoxy-2,3-dihydrosqualene => lupeol (EC 5.4.99.41; RXN-111)
   enzyme: lupeol synthase, encoded by Manes.04G106200, Manes.04G106300

Genes (2): Manes.04G106200, Manes.04G106300
